Organism: Eragrostis curvula
Source: MapMan bin assignment (PLAZA 5.0)

Genes assigned to this bin (3):
- EJB05_01798
- EJB05_48080
- EJB05_52983

MapMan bin: Nutrient uptake > sulfur assimilation > sulfite detoxification > sulfite oxidase
Identifier: 25.2.2.1
Parent bin: Nutrient uptake > sulfur assimilation > sulfite detoxification
